# Multi-process regulation > phosphatidylinositol and inositol phosphate system > degradation > phosphatidylinositol 3-phosphate phosphatase (MTM)

Organism: Trifolium pratense
Source: MapMan bin assignment (PLAZA 5.0)

Genes assigned to this bin (1):
- TPR.G2517

Identifier: 27.5.2.6
Parent bin: Multi-process regulation > phosphatidylinositol and inositol phosphate system > degradation
